Quorum sensing - Bifidobacterium thermophilum
KEGG pathway btp02024
Organism: Bifidobacterium thermophilum (Prokaryotes > Bacteria > Actinomycetota > Bifidobacterium)
Genes are placed on KEGG's reference pathway by orthology. The organism may not use every step.
Class: Cellular Processes > Cellular community - prokaryotes

[Interactions and regulation (reference wiring, genes placed by orthology)]
* D805_1233 [luxS] is linked to R-THMF (relation type not given).

[Genes]
* D805_1495: phospho-2-dehydro-3-deoxyheptonate aldolase [K01626; EC 2.5.1.54]
* D805_1496: phospho-2-dehydro-3-deoxyheptonate aldolase [K01626; EC 2.5.1.54]
* D805_1019: anthranilate synthase component I [K01657; EC 4.1.3.27]
* D805_0984: long-chain-fatty-acid-CoA ligase [K01897; EC 6.2.1.3]
* D805_1009: long-chain-fatty-acid--CoA ligase [K01897; EC 6.2.1.3]
* D805_1107: long-chain-fatty-acid--CoA ligase [K01897; EC 6.2.1.3]
* D805_0068: putative peptide ABC transporter substrate-binding protein [K02035]
* D805_0885: ABC transporter substrate-binding protein [K02055]
* D805_1616: ABC transporter [K02055]
* D805_0730: preprotein translocase subunit SecA [K03070; EC 7.4.2.8]
* secE (D805_1528): preprotein translocase subunit SecE [K03073]
* secG (D805_1073): preprotein translocase subunit SecG [K03075]
* secY (D805_1431): preprotein translocase subunit SecY [K03076]
* D805_0303: signal recognition particle protein [K03106; EC 3.6.5.4]
* D805_0198: fused signal recognition particle receptor [K03110]
* D805_1052: preprotein translocase subunit YajC [K03210]
* D805_1843: YidC/Oxa1 family membrane protein insertase [K03217]
* D805_1233: S-ribosylhomocysteinase [K07173; EC 4.4.1.21]
* D805_0688: oligopeptide transport system ATP-binding protein [K10823, K15583]
* D805_0430: CRP/FNR family transcriptional regulator, cyclic AMP receptor protein [K10914]
* D805_0788: Dipeptide-binding ABC transporter, periplasmic substrate-binding component [K15580]
* D805_0686: oligopeptide transport system permease protein [K15581]
* D805_0687: oligopeptide transport system permease protein [K15582]
* D805_0150: phenazine biosynthesis protein [K20260]
* D805_0436: large repetitive protein [K20276]
